Ribosome - Blastochloris tepida
KEGG pathway blag03010
Organism: Blastochloris tepida (Prokaryotes > Bacteria > Alphaproteobacteria > Blastochloris)
Projected from a reference pathway through KEGG orthologs, so not all of it need apply to this organism.
Class: Genetic Information Processing > Translation

[Genes]
BLTE_r00010: 16S ribosomal RNA [K01977]
BLTE_r00040: 16S ribosomal RNA [K01977]
BLTE_r00020: 23S ribosomal RNA [K01980]
BLTE_r00050: 23S ribosomal RNA [K01980]
BLTE_r00030: 5S ribosomal RNA [K01985]
BLTE_r00060: 5S ribosomal RNA [K01985]
rpsA (BLTE_29800): 30S ribosomal protein S1 [K02945]
rpsB (BLTE_09330): 30S ribosomal protein S2 [K02967]
rpsC (BLTE_17780): 30S ribosomal protein S3 [K02982]
rpsD (BLTE_05560): 30S ribosomal protein S4 [K02986]
rpsE (BLTE_17670): 30S ribosomal protein S5 [K02988]
BLTE_26490: hypothetical protein [K02990]
rpsG (BLTE_17880): 30S ribosomal protein S7 [K02992]
rpsH (BLTE_17700): 30S ribosomal protein S8 [K02994]
rpsI (BLTE_20110): 30S ribosomal protein S9 [K02996]
rpsJ (BLTE_17850): 30S ribosomal protein S10 [K02946]
rpsK (BLTE_17610): 30S ribosomal protein S11 [K02948]
rpsL (BLTE_17890): 30S ribosomal protein S12 [K02950]
rpsM (BLTE_17620): 30S ribosomal protein S13 [K02952]
rpsN (BLTE_17710): 30S ribosomal protein S14 [K02954]
rpsO (BLTE_29650): 30S ribosomal protein S15 [K02956]
rpsP (BLTE_34820): 30S ribosomal protein S16 [K02959]
rpsQ (BLTE_17750): 30S ribosomal protein S17 [K02961]
rpsR (BLTE_26500): 30S ribosomal protein S18 [K02963]
rpsS (BLTE_17800): 30S ribosomal protein S19 [K02965]
BLTE_07780: hypothetical protein [K02968]
BLTE_02950: hypothetical protein [K02970]
BLTE_31000: hypothetical protein [K02970]
rplA (BLTE_17950): 50S ribosomal protein L1 [K02863]
rplB (BLTE_17810): 50S ribosomal protein L2 [K02886]
rplC (BLTE_17840): 50S ribosomal protein L3 [K02906]
rplD (BLTE_17830): 50S ribosomal protein L4 [K02926]
rplE (BLTE_17720): 50S ribosomal protein L5 [K02931]
rplF (BLTE_17690): 50S ribosomal protein L6 [K02933]
rplI (BLTE_26520): 50S ribosomal protein L9 [K02939]
rplJ (BLTE_17940): 50S ribosomal protein L10 [K02864]
rplK (BLTE_17960): 50S ribosomal protein L11 [K02867]
rplL (BLTE_17930): 50S ribosomal protein L7/L12 [K02935]
rplM (BLTE_20120): 50S ribosomal protein L13 [K02871]
rplN (BLTE_17740): 50S ribosomal protein L14 [K02874]
rplO (BLTE_17650): 50S ribosomal protein L15 [K02876]
rplP (BLTE_17770): 50S ribosomal protein L16 [K02878]
rplQ (BLTE_17590): 50S ribosomal protein L17 [K02879]
rplR (BLTE_17680): 50S ribosomal protein L18 [K02881]
rplS (BLTE_34790): 50S ribosomal protein L19 [K02884]
rplT (BLTE_28040): 50S ribosomal protein L20 [K02887]
rplU (BLTE_33670): 50S ribosomal protein L21 [K02888]
rplV (BLTE_17790): 50S ribosomal protein L22 [K02890]
rplW (BLTE_17820): 50S ribosomal protein L23 [K02892]
rplX (BLTE_17730): 50S ribosomal protein L24 [K02895]
rplY (BLTE_03810): 50S ribosomal protein L25 [K02897]
rpmA (BLTE_33680): 50S ribosomal protein L27 [K02899]
rpmB (BLTE_33850): 50S ribosomal protein L28 [K02902]
rpmC (BLTE_17760): 50S ribosomal protein L29 [K02904]
rpmD (BLTE_17660): 50S ribosomal protein L30 [K02907]
rpmE (BLTE_33080): 50S ribosomal protein L31 [K02909]
rpmF (BLTE_34700): 50S ribosomal protein L32 [K02911]
rpmG (BLTE_17240): 50S ribosomal protein L33 [K02913]
rpmH (BLTE_29760): 50S ribosomal protein L34 [K02914]
rpmI (BLTE_28030): 50S ribosomal protein L35 [K02916]
BLTE_04900: hypothetical protein [K02919]
